A KEGG organism pathway
Organism: Pseudonocardia dioxanivorans (Prokaryotes > Bacteria > Actinomycetota > Pseudonocardia)
The steps and any description are KEGG's general ones. This genome's genes are matched to them by orthology.

## Reactions
* (5S,6S)-6-Amino-5-hydroxycyclohexa-1,3-diene-1-carboxylate <=> (1R,6S)-6-Amino-5-oxocyclohex-2-ene-1-carboxylate (R09707, EC 5.3.3.17). Catalysed by trans-2,3-dihydro-3-hydroxyanthranilate isomerase: Psed_1045.
* 5-Methylphenazine-1-carboxylate => Pyocyanine. 5-Methylphenazine-1-carboxylate + NADH + Oxygen <=> Pyocyanine + NAD+ + CO2 + H2O (R11346, EC 1.14.13.218). Catalysed by 5-methylphenazine-1-carboxylate 1-monooxygenase: Psed_3194.
* Chorismate => Anthranilate. Chorismate + L-Glutamine <=> Anthranilate + Pyruvate + L-Glutamate (R00986, EC 4.1.3.27). Catalysed by anthranilate synthase component I: Psed_2862.
* Phenazine-1-carboxylate => 1-Hydroxyphenazine. Phenazine-1-carboxylate + NADH + Oxygen + H+ <=> 1-Hydroxyphenazine + NAD+ + CO2 + H2O (R11578, EC 1.14.13.218). Catalysed by 5-methylphenazine-1-carboxylate 1-monooxygenase: Psed_3194.

Name of this pathway: Phenazine biosynthesis - Pseudonocardia dioxanivorans
KEGG pathway pdx00405
Class: Metabolism > Biosynthesis of other secondary metabolites
